MapMan bin: Protein modification > phosphorylation > TKL protein kinase superfamily > RLCK-IX receptor-like protein kinase families > receptor-like protein kinase (RLCK-IXa)
Species: Hordeum vulgare
Database: MapMan bin assignment (PLAZA 5.0)
Identifier: 18.4.1.39.1
Parent bin: Protein modification > phosphorylation > TKL protein kinase superfamily > RLCK-IX receptor-like protein kinase families

Genes assigned to this bin (3):
- Horvu_MOREX_1H01G367400
- Horvu_MOREX_3H01G602400
- Horvu_MOREX_3H01G617400
